GMP biosynthesis via salvage pathway in Furfurilactobacillus rossiae DSM 15814

Class: Purine metabolism. Proteins placed by automatic annotation (unreviewed entries).

Sub-pathway: GMP from guanine
Step 1 of 1: hypoxanthine phosphoribosyltransferase (EC 2.4.2.8). Genes: FD35_GL002422 (A0A0R1RNC0)
  IMP + diphosphate = hypoxanthine + 5-phospho-alpha-D-ribose 1-diphosphate [RHEA:17973]
  GMP + diphosphate = guanine + 5-phospho-alpha-D-ribose 1-diphosphate [RHEA:25424]
